Pathway: Starch and sucrose metabolism - Chryseobacterium lactis
KEGG pathway clac00500
Organism: Chryseobacterium lactis (Prokaryotes > Bacteria > Bacteroidota > Chryseobacterium)
Genes are placed on KEGG's reference pathway by orthology. The organism may not use every step.
Class: Metabolism > Carbohydrate metabolism

## Glycogen biosynthesis, glucose-1P => glycogen/starch (module M00854, complete in this genome)
Step 1: D-Glucose 1-phosphate => UDP-glucose. Reaction R00289. No gene is listed for this step.
Step 2: UDP-glucose => Amylose. Reaction R00292. No gene is listed for this step.
Step 3: From the substrate of step 1: D-Glucose 1-phosphate => ADP-glucose. ATP + D-Glucose 1-phosphate <=> Diphosphate + ADP-glucose (R00948, EC 2.7.7.27). Catalysed by glucose-1-phosphate adenylyltransferase: EG342_19250.
Step 4: ADP-glucose => Amylose. ADP-glucose + Amylose <=> ADP + Amylose (R02421, EC 2.4.1.21). Catalysed by starch synthase: EG342_10775, EG342_19260.
Step 5: Amylose <=> Starch (R02110, EC 2.4.1.18). Catalysed by 1,4-alpha-glucan branching enzyme: glgB (EG342_19265).

## Glycogen degradation, glycogen => glucose-6P (module M00855, partly present)
Step 1: Starch => D-Glucose 1-phosphate. Starch + Orthophosphate <=> Amylose + D-Glucose 1-phosphate (R02111, EC 2.4.1.1). Catalysed by glycogen phosphorylase: glgP (EG342_10710); 4-alpha-glucanotransferase: EG342_08395.
Step 2: D-Glucose 1-phosphate <=> D-Glucose 6-phosphate (R08639, EC 5.4.2.2). Catalysed by phosphoglucomutase: EG342_18765.

## Further reactions
* D-Glucose => D-Glucose 6-phosphate. ATP + D-Glucose <=> ADP + D-Glucose 6-phosphate (R00299, EC 2.7.1.2). Catalysed by glucokinase: EG342_13230; glucokinase: EG342_04855, EG342_06620.
* alpha,alpha-Trehalose => D-Glucose. alpha,alpha-Trehalose + H2O <=> 2 D-Glucose (R00010, EC 3.2.1.28). Catalysed by alpha,alpha-trehalase: EG342_01205.
* D-Glucose 6-phosphate <=> D-Fructose 6-phosphate (R00771, EC 5.3.1.9). Catalysed by glucose-6-phosphate isomerase: EG342_04050.
* Cellobiose => D-Glucose. Cellobiose + H2O <=> 2 D-Glucose (R00306, EC 3.2.1.21). Catalysed by beta-glucosidase: bglX (EG342_16405), bglX (EG342_21360), EG342_22505.
* Cellodextrin => Cellobiose + D-Glucose. Cellodextrin + (n-2) H2O <=> (n-2) D-Glucose + Cellobiose (R02887, EC 3.2.1.21). Catalysed by beta-glucosidase: bglX, EG342_22505.
* Starch => D-Glucose. Starch + H2O <=> D-Glucose + Starch (R01790, EC 3.2.1.3). Catalysed by glucan 1,4-alpha-glucosidase: EG342_06605, EG342_14540.
* Starch <=> Dextrin + Maltose (R02112, EC 3.2.1.1). Catalysed by alpha-amylase: EG342_00930, EG342_02130, EG342_24310.
* Maltose => D-Glucose + Amylose. Amylose + n D-Glucose <=> n Maltose (R05196, EC 2.4.1.25). Catalysed by 4-alpha-glucanotransferase: EG342_08395.
* Dextrin => D-Glucose. Dextrin + H2O <=> D-Glucose + Dextrin (R01791, EC 3.2.1.3). Catalysed by glucan 1,4-alpha-glucosidase: EG342_06605, EG342_14540.
* Maltodextrin => Maltose. Maltodextrin + H2O <=> Maltose (R11262, EC 3.2.1.1). Catalysed by alpha-amylase: EG342_00930, EG342_02130, EG342_24310.
* beta-D-Glucoside => D-Glucose. beta-D-Glucoside + H2O <=> D-Glucose + ROH (R03527, EC 3.2.1.21). Catalysed by beta-glucosidase: bglX, EG342_22505.

## Modules complete in this genome
* Glycogen biosynthesis, glucose-1P => glycogen/starch (M00854)
